Bacterial cellulose biosynthesis in Pseudomonas caspiana

Class: Glycan metabolism. Proteins placed by automatic annotation (unreviewed entries).

Member: cellulose synthase (UDP-forming) (EC 2.4.1.12). Genes: bcsA (AUC60_24945, A0A1Y3NTZ2)
  [(1->4)-beta-D-glucosyl](n) + UDP-alpha-D-glucose = [(1->4)-beta-D-glucosyl](n+1) + UDP + H(+) [RHEA:19929]
Other members. Genes: AUC60_24940 (A0A1Y3NU09), AUC60_20620 (A0A1Y3NWD8), AUC60_24930 (A0A1Y3P0R8)
